Thymidylate biosynthesis in Neoehrlichia mikurensis

Genome GCF_024299005.1 (Alphaproteobacteria); 4 of 7 orthologous groups present.

- Dcd, dCTP deaminase (COG0717; EC 3.5.4.13): LUA81_RS01015 (WP_218213745.1, 186 aa)
  dCTP + H2O + H(+) = dUTP + NH4(+)
- Dut, dUTP pyrophosphatase (dUTPase) (COG0756; EC 3.6.1.23): LUA81_RS00055 (WP_218194525.1, 147 aa)
  dUTP + H2O = dUMP + diphosphate + H(+)
- ThyX, Thymidylate synthase, FAD-dependent (COG1351; EC 2.1.1.148): LUA81_RS00900 (WP_218193836.1, 280 aa)
  dUMP + (6R)-5,10-methylene-5,6,7,8-tetrahydrofolate + NADPH + H(+) = dTMP + (6S)-5,6,7,8-tetrahydrofolate + NADP(+)
- Tmk, Thymidylate kinase (COG0125; EC 2.7.4.9): LUA81_RS01165 (WP_218193792.1, 201 aa)
  dTMP + ATP = dTDP + ADP
Not found in this genome: NrdD (COG1328), Dut2 (COG4508), ThyA (COG0207)
